Organism: Pseudonocardia asaccharolytica DSM 44247 = NBRC 16224. Proteins placed by automatic annotation (unreviewed entries).

Member: molybdopterin molybdotransferase (EC 2.10.1.1). Genes: moeA (PA7_04170, A0A511CVI2), moeA (PA7_09110, A0A511D0K1), moeA (PA7_25960, A0A511D1T9), PA7_35230 (A0A511D4G5), PA7_35220 (A0A511D4I1), PA7_44840 (A0A511D7Q5), PA7_39050 (A0A511DAT9)
  adenylyl-molybdopterin + molybdate = Mo-molybdopterin + AMP + H(+) [RHEA:35047]
Member: GTP 3',8-cyclase (EC 4.1.99.22). Genes: moaA (PA7_08660, A0A511CWT8)
  GTP + AH2 + S-adenosyl-L-methionine = (8S)-3',8-cyclo-7,8-dihydroguanosine 5'-triphosphate + 5'-deoxyadenosine + L-methionine + A + H(+) [RHEA:49576]
Member: cyclic pyranopterin monophosphate synthase (EC 4.6.1.17). Genes: moaC (PA7_43300, A0A511D7V0)
  (8S)-3',8-cyclo-7,8-dihydroguanosine 5'-triphosphate = cyclic pyranopterin phosphate + diphosphate [RHEA:49580]
Other members. Genes: PA7_43310 (A0A511DA24)

Pathway: molybdopterin biosynthesis (cofactor biosynthesis) in Pseudonocardia asaccharolytica DSM 44247 = NBRC 16224.
